Pathway: ABC transporters - Cuniculiplasma divulgatum
KEGG pathway cdiv02010
Organism: Cuniculiplasma divulgatum (Prokaryotes > Archaea > Thermoplasmatota > Cuniculiplasma)
Derived from the reference map by orthology, which does not show that the pathway is active here.
Class: Environmental Information Processing > Membrane transport

[Interactions and regulation (reference wiring, genes placed by orthology)]
* Maltose/Maltodextrin is linked to CPM_1246 [msmX] group (CPM_1246 [msmX], CPM_1365 [msmX], CPM_1615 [msmX], CPM_1638 [msmX]) (relation type not given).
* Galactose oligosaccharide/Cyclomaltodextrin/Maltodextrin is linked to the complex of CPM_1246 [msmX] group + CPM_1616 [ganQ] + CPM_1617 [ganP] + CPM_1618 [cycB] (relation type not given).
* Melibiose/Raffinose/Isomaltotriose is linked to CPM_1246 [msmX] group (relation type not given).
* Mannitol/D-Sorbitol is linked to CPM_1246 [msmX] group (relation type not given).
* Sucrose/Maltose/alpha,alpha-Trehalose is linked to CPM_1246 [msmX] group (relation type not given).
* alpha,alpha-Trehalose is linked to the complex of CPM_0846 [treV] + CPM_0845 [treU] + CPM_0844 [treT] + CPM_0847 [treS] (relation type not given).
* Cellobiose is linked to CPM_1246 [msmX] group (relation type not given).
* alpha-1,5-L-Arabinobiose/alpha-1,5-L-Arabinotriose/alpha-1,5-L-Arabinotetraose is linked to CPM_1246 [msmX] group (relation type not given).
* Chitobiose is linked to CPM_1246 [msmX] group (relation type not given).
* D-Glucose/D-Mannose is linked to CPM_1246 [msmX] group (relation type not given).

[Genes]
* CPM_1246: CUT1 family ABC transporter ATPase [K10112; EC 7.5.2.-]
* CPM_1365: CUT1 family ABC transporter ATPase [K10112; EC 7.5.2.-]
* CPM_1615: CUT1 family ABC transporter ATPase [K10112; EC 7.5.2.-]
* CPM_1638: CUT1 family ABC transporter ATPase [K10112; EC 7.5.2.-]
* CPM_1618: extracellular solute-binding protein [K15770]
* CPM_1617: CUT1 family ABC transporter permease [K15771]
* CPM_1616: CUT1 family ABC transporter permease [K15772]
* CPM_0847: CUT1 family ABC transporter substrate-binding component [K17311]
* CPM_0844: CUT1 family ABC transporter permease [K17312]
* CPM_0845: CUT1 family ABC transporter permease [K17313]
* CPM_0846: CUT1 family ABC transporter ATPase [K17314]
